Organism: Prunus persica
Source: PlantRegMap
Method: promoter scan with the factor's binding motif, no further support

Genes with the motif in their promoter (276):
Prupe.6G002400, Prupe.5G185800, Prupe.2G270200, Prupe.6G245000, Prupe.7G151400, Prupe.6G303100, Prupe.6G094100, Prupe.6G345100, Prupe.7G051400, Prupe.1G097500, Prupe.7G201900, Prupe.6G332000, Prupe.1G023100, Prupe.1G059200, Prupe.3G300200, Prupe.4G238200, Prupe.6G072700, Prupe.4G017200, Prupe.1G036500, Prupe.3G062200, Prupe.6G025900, Prupe.3G024100, Prupe.3G033000, Prupe.1G191700, Prupe.3G206500,
Prupe.1G510700, Prupe.8G076000, Prupe.6G261800, Prupe.8G256100, Prupe.4G150000, Prupe.6G223000, Prupe.8G241600, Prupe.1G335100, Prupe.4G039600, Prupe.1G542900, Prupe.1G520900, Prupe.4G286000, Prupe.6G074200, Prupe.4G051500, Prupe.2G037700, Prupe.2G050100, Prupe.3G011300, Prupe.1G251700, Prupe.8G065700, Prupe.2G027600, Prupe.4G266800, Prupe.8G247800, Prupe.1G187100, Prupe.5G176000, Prupe.2G307500,
Prupe.1G474000, Prupe.7G056000, Prupe.8G005800, Prupe.6G080200, Prupe.3G029100, Prupe.3G222900, Prupe.4G048400, Prupe.3G207100, Prupe.3G057400, Prupe.6G223500, Prupe.6G257300, Prupe.1G437100, Prupe.5G088400, Prupe.2G269400, Prupe.1G574700, Prupe.3G266500, Prupe.3G247300, Prupe.2G016500, Prupe.5G080300, Prupe.8G259800, Prupe.4G119000, Prupe.7G001900, Prupe.7G007300, Prupe.4G149500, Prupe.3G099100,
Prupe.8G211400, Prupe.3G248200, Prupe.1G327900, Prupe.7G024800, Prupe.5G126700, Prupe.6G001700, Prupe.2G278100, Prupe.1G233400, Prupe.3G119400, Prupe.5G020200, Prupe.8G032500, Prupe.5G236900, Prupe.6G093700, Prupe.4G101800, Prupe.7G255100, Prupe.8G081700, Prupe.6G343700, Prupe.7G204200, Prupe.1G413700, Prupe.1G508100, Prupe.6G328100, Prupe.2G018400, Prupe.5G116200, Prupe.1G203400, Prupe.2G019400,
Prupe.6G018500, Prupe.7G254200, Prupe.6G338700, Prupe.7G035400, Prupe.4G113800, Prupe.5G068000, Prupe.3G150600, Prupe.4G246300, Prupe.3G233300, Prupe.5G016900, Prupe.6G107300, Prupe.3G223000, Prupe.8G037100, Prupe.2G325100, Prupe.6G031500, Prupe.8G073200, Prupe.8G241500, Prupe.1G011800, Prupe.4G184300, Prupe.1G120900, Prupe.1G327800, Prupe.1G351700, Prupe.8G082800, Prupe.3G214200, Prupe.6G311000,
Prupe.8G141500, Prupe.1G062800, Prupe.1G486000, Prupe.7G254300, Prupe.5G158700, Prupe.7G013300, Prupe.8G143700, Prupe.6G042100, Prupe.1G208900, Prupe.1G265700, Prupe.3G001900, Prupe.4G204900, Prupe.1G117600, Prupe.6G336800, Prupe.6G191300, Prupe.2G240900, Prupe.4G191200, Prupe.7G141400, Prupe.2G120500, Prupe.2G169200, Prupe.8G151200, Prupe.4G179000, Prupe.1G586400, Prupe.1G082100, Prupe.1G070100,
Prupe.4G087600, Prupe.1G114100, Prupe.8G264600, Prupe.7G028300, Prupe.2G264700, Prupe.2G192500, Prupe.3G128900, Prupe.4G013500, Prupe.8G249300, Prupe.5G141500, Prupe.8G020700, Prupe.1G098000, Prupe.6G031300, Prupe.6G072100, Prupe.5G165400, Prupe.3G188000, Prupe.1G464600, Prupe.4G058900, Prupe.4G188300, Prupe.2G120400, Prupe.1G344100, Prupe.3G237200, Prupe.3G173900, Prupe.7G149400, Prupe.3G228500,
Prupe.1G332400, Prupe.3G260300, Prupe.3G264600, Prupe.4G278200, Prupe.3G044500, Prupe.5G175400, Prupe.3G188900, Prupe.6G210100, Prupe.2G167600, Prupe.2G242300, Prupe.2G085000, Prupe.1G213100, Prupe.1G449400, Prupe.1G059300, Prupe.2G116400, Prupe.1G574500, Prupe.3G038400, Prupe.3G248300, Prupe.8G138600, Prupe.7G067900, Prupe.1G468400, Prupe.4G182500, Prupe.1G203000, Prupe.5G080500, Prupe.2G019500,
Prupe.6G365500, Prupe.6G022100, Prupe.8G131300, Prupe.1G019900, Prupe.1G543100, Prupe.4G058800, Prupe.4G248200, Prupe.6G328200, Prupe.8G123100, Prupe.1G186900, Prupe.8G007400, Prupe.2G218300, Prupe.7G218300, Prupe.1G031000, Prupe.6G061900, Prupe.7G251200, Prupe.8G196900, Prupe.1G204100, Prupe.1G494900, Prupe.1G153800, Prupe.8G103600, Prupe.2G166200, Prupe.1G365200, Prupe.5G045300, Prupe.3G171500,
Prupe.2G326200, Prupe.1G202300, Prupe.2G077900, Prupe.8G146700, Prupe.3G128600, Prupe.1G294600, Prupe.7G193500, Prupe.5G013900, Prupe.6G287500, Prupe.4G087800, Prupe.1G560100, Prupe.1G076300, Prupe.1G438900, Prupe.I000100, Prupe.1G151600, Prupe.3G061200, Prupe.7G235100, Prupe.3G154600, Prupe.8G050900, Prupe.2G298900, Prupe.2G006300, Prupe.8G074300, Prupe.1G512800, Prupe.4G242300, Prupe.8G096000,
Prupe.8G173800, Prupe.6G183800, Prupe.1G121500, Prupe.1G045800, Prupe.1G152100, Prupe.2G100500, Prupe.4G169000, Prupe.4G063700, Prupe.8G087500, Prupe.7G254100, Prupe.4G117100, Prupe.8G254500, Prupe.1G059000, Prupe.1G008700, Prupe.4G106400, Prupe.5G103900, Prupe.2G180900, Prupe.5G178300, Prupe.8G105700, Prupe.8G265400, Prupe.2G132500, Prupe.6G232400, Prupe.3G093000, Prupe.8G249800, Prupe.7G163900,
Prupe.6G124500

Regulon: Prupe.7G126800 targets
